# Arginine biosynthesis - Bactrocera oleae (olive fruit fly)
KEGG pathway bod00220
Organism: Bactrocera oleae (olive fruit fly) (Eukaryotes > Animals > Insects > Diptera)
Projected from a reference pathway through KEGG orthologs, so not all of it need apply to this organism.
Class: Metabolism > Amino acid metabolism

## Ornithine-ammonia cycle (module M00978, partly present)
Step 1: Ammonia => L-Glutamine. ATP + L-Glutamate + Ammonia <=> ADP + Orthophosphate + L-Glutamine (R00253, EC 6.3.1.2). Catalysed by glutamine synthetase: Gs1 (106615037), Gs2 (106616329), 138856298.
Step 2: L-Glutamine => Carbamoyl phosphate. 2 ATP + L-Glutamine + HCO3- + H2O <=> 2 ADP + Orthophosphate + L-Glutamate + Carbamoyl phosphate (R00575, EC 6.3.5.5). Catalysed by carbamoyl-phosphate synthase / aspartate carbamoyltransferase / dihydroorotase: r (106624794).
Step 3: Carbamoyl phosphate => L-Citrulline. Reaction R01398. No gene is listed for this step.
Step 4: L-Citrulline => N-(L-Arginino)succinate. ATP + L-Citrulline + L-Aspartate <=> AMP + Diphosphate + N-(L-Arginino)succinate (R01954, EC 6.3.4.5). Catalysed by argininosuccinate synthase: Ass (106615067).
Step 5: N-(L-Arginino)succinate => L-Arginine. N-(L-Arginino)succinate <=> Fumarate + L-Arginine (R01086, EC 4.3.2.1). Catalysed by argininosuccinate lyase: Argl (106625333).
Step 6: L-Arginine => CO2 + Ammonia. Reaction R13308. No gene is listed for this step.

## Further reactions
  N-Acetylornithine => L-Ornithine. N-Acetylornithine + H2O <=> Acetate + L-Ornithine (R00669, EC 3.5.1.14). Catalysed by aminoacylase: 106615864, 106615890.
  L-Arginine => L-Ornithine + Urea. L-Arginine + H2O <=> L-Ornithine + Urea (R00551, EC 3.5.3.1). Catalysed by arginase: arg (106623076).
  L-Glutamate <=> Ammonia. L-Glutamate + NAD+ + H2O <=> 2-Oxoglutarate + Ammonia + NADH + H+ (R00243, EC 1.4.1.3). Catalysed by glutamate dehydrogenase (NAD(P)+): Gdh (106623867), bb8 (106625530).
  L-Glutamate <=> Ammonia. L-Glutamate + NADP+ + H2O <=> 2-Oxoglutarate + Ammonia + NADPH + H+ (R00248, EC 1.4.1.3). Catalysed by glutamate dehydrogenase (NAD(P)+): Gdh, bb8.
  L-Arginine <=> L-Citrulline. 2 L-Arginine + 4 Oxygen + 3 NADPH + 3 H+ <=> 2 Nitric oxide + 2 L-Citrulline + 3 NADP+ + 4 H2O (R00557, EC 1.14.13.39). Catalysed by nitric-oxide synthase, brain: 106620796, Nos (106621192).
  L-Glutamine => Ammonia. L-Glutamine + H2O <=> L-Glutamate + Ammonia (R00256, EC 3.5.1.2, 6.3.5.5). Catalysed by glutaminase: GLS (106621210); carbamoyl-phosphate synthase / aspartate carbamoyltransferase / dihydroorotase: r.
  2-Oxoglutarate => L-Glutamate. L-Alanine + 2-Oxoglutarate <=> Pyruvate + L-Glutamate (R00258, EC 2.6.1.2). Catalysed by alanine transaminase: 106614423.
  2-Oxoglutarate => L-Glutamate. L-Aspartate + 2-Oxoglutarate <=> Oxaloacetate + L-Glutamate (R00355, EC 2.6.1.1). Catalysed by aspartate aminotransferase, cytoplasmic: Got1 (106620392); aspartate aminotransferase, mitochondrial: 106617101, 106617105.
